LPS lipid A biosynthesis in Brochothrix campestris FSL F6-1037

Class: Bacterial outer membrane biogenesis. Proteins placed by automatic annotation (unreviewed entries).

Member: UDP-N-acetylglucosamine diphosphorylase (EC 2.7.7.23); glucosamine-1-phosphate N-acetyltransferase (EC 2.3.1.157). Genes: glmU (BCAMP_11185, W7C9B9)
  N-acetyl-alpha-D-glucosamine 1-phosphate + UTP + H(+) = UDP-N-acetyl-alpha-D-glucosamine + diphosphate [RHEA:13509]
  alpha-D-glucosamine 1-phosphate + acetyl-CoA = N-acetyl-alpha-D-glucosamine 1-phosphate + CoA + H(+) [RHEA:13725]
